glutathione-glutaredoxin redox reactions

Organism: Olea europaea var. sylvestris
Source: Oeuropaea_sylvestrisCyc enzyme list, placed on PMN pathways by enzyme name (computationally predicted pathway/genome database)

Identifier: GLUT-REDOX-PWY
Pathway class: Reductant Biosynthesis
Evidence in the reference record: experimental

Summary (from the reference record of this pathway):
General background Thiols play several major roles in the cell; they help maintain the redox balance, keep a reduced environment, fight reactive oxygen and nitrogen species, and they are involved in the detoxification of many other toxins and stress-inducing factors (see glutathione-mediated detoxification ). In most organisms, the major thiol is the tripeptide glutathione (γ-Glu-Cys-Gly, known as GSH). Most of the glutathione pool is kept in its reduced form. For example, in E. coli, the ratio of reduced to oxidized glutathione is 200:1[PMID 11544348]. The functionality of GSH largely depends on its being in a reduced form. About this pathway Oxidative damage to proteins often results in the formation of mixed disulfides within the polypetides. A primary defense against this damage is mediated by the action of GSH-dependent thiol-disulfide oxidoreductases, also called thioltransferases and best known as glutaredoxins (Grx). These proteins reduce the protein disulfide groups back to their native form [PMID 9571241]. Functional glutaredoxins have been identified in poplar. In vitro assays have confirmed the ability of at least one poplar Grx to can transfer electrons to selected enzymes [PMID 12626113] and GSH and glutathione reductase are added to these reactions to maintain a pool of reduced glutaredoxin [PMID 14675753]. The glutaredoxins, which are oxidized during this process, are reduced back to active form with electrons that are donated by reduced GSH molecules. In this reaction, two molecules of the reduced form GSH are oxidized, condensing into the single molecule glutathione disulfide. The disulfide is reduced back into two individual GSH molecules by the action of the enzyme glutathione reductase. Protein structure determination experiments provide evidence that poplar Grx binds to GSH [PMID 12777768, 17460036]. Another redox cycle involving glutathione, which is found in eukaryotic organisms, is described in glutathione-peroxide redox reactions.

Reactions in order:
1. 2 glutathione + an oxidized glutaredoxin => glutathione disulfide + a reduced glutaredoxin (EC 1.8.4; PRODISULFREDUCT-A-RXN; spontaneous)
2. a protein with a disulfide bond + a reduced glutaredoxin => a protein with reduced L-cysteine residues + an oxidized glutaredoxin (EC 1.8.4; RXN0-7271)
   enzyme: glutaredoxin, encoded by Oeu063396.1, Oeu017683.1, Oeu044036.1, Oeu030977.1, Oeu040011.1, Oeu008497.1, Oeu050238.1, Oeu033269.1, Oeu015689.1, Oeu025603.2, Oeu061723.1

Genes (11): Oeu063396.1, Oeu017683.1, Oeu044036.1, Oeu030977.1, Oeu040011.1, Oeu008497.1, Oeu050238.1, Oeu033269.1, Oeu015689.1, Oeu025603.2, Oeu061723.1
